Organism: Aspergillus caelatus. Proteins placed by automatic annotation (unreviewed entries).

Sub-pathway: succinate from succinyl-CoA (ligase route)
Step 1 of 1: succinate--CoA ligase (ADP-forming) (EC 6.2.1.5). Genes: BDV27DRAFT_131904 (A0A5N6ZX39), BDV27DRAFT_144254 (A0A5N7A761)
  succinate + ATP + CoA = succinyl-CoA + ADP + phosphate [RHEA:17661]

Sub-pathway: fumarate from succinate (eukaryal route)
Step 1 of 1: succinate dehydrogenase (EC 1.3.5.1). Genes: BDV27DRAFT_132091 (A0A5N6ZX29), BDV27DRAFT_1038 (A0A5N7AQC5)
  a quinone + succinate = fumarate + a quinol [RHEA:40523]

Not placed at a step:
Other members. Genes: BDV27DRAFT_167469 (A0A5N6ZT40)

Pathway: tricarboxylic acid cycle (carbohydrate metabolism) in Aspergillus caelatus.
